A KEGG organism pathway
Organism: Entamoeba dispar (Eukaryotes > Protists > Amoebozoa > Entamoeba)
Projected from a reference pathway through KEGG orthologs, so not all of it need apply to this organism.

## Genes
EDI_256560: hypothetical protein [K03469; EC 3.1.26.4]
EDI_008110: replication protein A 70 kDa DNA-binding subunit [K07466]
EDI_157510: proliferating cell nuclear antigen [K04802]
EDI_115410: Flap endonuclease 1-A [K04799; EC 3.1.-.-]
EDI_053700: DNA ligase [K10747; EC 6.5.1.1, 6.5.1.6, 6.5.1.7]
EDI_113170: DNA polymerase alpha catalytic subunit [K02320; EC 2.7.7.7]
EDI_261860: DNA primase small subunit [K02684; EC 2.7.7.102]
EDI_346130: DNA primase small subunit [K02684; EC 2.7.7.102]
EDI_063580: DNA primase large subunit [K02685]
EDI_244370: DNA polymerase delta catalytic subunit [K02327; EC 2.7.7.7]
EDI_025100: DNA polymerase delta small subunit [K02328]
EDI_119070: hypothetical protein [K02328]
EDI_206930: DNA replication licensing factor MCM2 [K02540; EC 5.6.2.3]
EDI_347090: DNA replication licensing factor MCM3 [K02541; EC 5.6.2.3]
EDI_143670: DNA replication licensing factor MCM4 [K02212; EC 5.6.2.3]
EDI_077320: minichromosome maintenance protein [K02209; EC 5.6.2.3]
EDI_332580: DNA replication licensing factor mcm6 [K02542; EC 5.6.2.3]
EDI_216870: protein PROLIFERA [K02210; EC 5.6.2.3]
EDI_036790: replication factor C large subunit [K10754]
EDI_284960: replication factor C subunit [K10755]
EDI_240710: replication factor C subunit [K10755]
EDI_335770: replication factor C subunit [K10756]
EDI_206280: replication factor C subunit [K10756]
EDI_037120: replication factor C subunit [K10756]
EDI_256030: hypothetical protein [K10756]
EDI_260640: replication factor C subunit [K10756]
EDI_127300: ribonuclease H2 subunit A [K10743; EC 3.1.26.4]
EDI_164380: ribonuclease H2 subunit A [K10743; EC 3.1.26.4]
EDI_341910: hypothetical protein [K10744]

The pathway described above: DNA replication - Entamoeba dispar
KEGG pathway edi03030
Class: Genetic Information Processing > Replication and repair

A complex network of interacting proteins and enzymes is required for DNA replication. Generally, DNA replication follows a multistep enzymatic pathway. At the DNA replication fork, a DNA helicase (DnaB or MCM complex) precedes the DNA synthetic machinery and unwinds the duplex parental DNA in cooperation with the SSB or RPA. On the leading strand, replication occurs continuously in a 5 to 3 direction, whereas on the lagging strand, DNA replication occurs discontinuously by synthesis and joining of short Okazaki fragments. In prokaryotes, the leading strand replication apparatus consists of a DNA polymerase (pol III core), a sliding clamp (beta), and a clamp loader (gamma delta complex). The DNA primase (DnaG) is needed to form RNA primers. Normally, during replication of the lagging-strand DNA template, an RNA primer is removed either by an RNase H or by the 5 to 3 exonuclease activity of DNA pol I, and the DNA ligase joins the Okazaki fragments. In eukaryotes, three DNA polymerases (alpha, delta, and epsilon) have been identified. DNA primase forms a permanent complex with DNA polymerase alpha. PCNA and RFC function as a clamp and a clamp loader. FEN 1 and RNase H1 remove the RNA from the Okazaki fragments and DNA ligase I joins the DNA.
